Organism: Vanilla planifolia
Source: MapMan bin assignment (PLAZA 5.0)

Complex (6):
HPP92_011520 HPP92_011511 HPP92_005357 HPP92_001920 HPP92_017717 HPP92_011563

Channel (2):
HPP92_014541, HPP92_014542

Co-chaperone (2):
HPP92_004464, HPP92_004490

AAA-ATPase motor complex (6):
HPP92_016792, HPP92_021370, HPP92_009285, HPP92_011250, HPP92_016832, HPP92_019895

Redox regulon complex (2):
HPP92_017165, HPP92_025774

Regulatory factor (3):
HPP92_013635, HPP92_013630, HPP92_016722

Interconnecting (2):
HPP92_015178, HPP92_015152

MapMan bin: Protein translocation > chloroplast > inner envelope TIC translocation system
Identifier: 23.1.3
Parent bin: Protein translocation > chloroplast
Child terms with annotated genes: Protein translocation > chloroplast > inner envelope TIC translocation system > TIC-20 complex (6); Protein translocation > chloroplast > inner envelope TIC translocation system > translocation channel (Tic110) (2); Protein translocation > chloroplast > inner envelope TIC translocation system > co-chaperone (Tic40) (2); Protein translocation > chloroplast > inner envelope TIC translocation system > AAA-ATPase motor complex (6); Protein translocation > chloroplast > inner envelope TIC translocation system > redox regulon complex (2); Protein translocation > chloroplast > inner envelope TIC translocation system > regulatory factor (Tic22) (3); Protein translocation > chloroplast > inner envelope TIC translocation system > TOC-TIC interconnecting protein (Tic236) (2)
